phaeogem Chrysoparadoxa australica: creatinine degradation II
Organism: Chrysoparadoxa australica
3 reactions and 25 genes.

reaction | equation | compartment | EC | gene rule | PMID
N-Methylimidazolidine-2,4-dione amidohydrolase (ATP-hydrolysing) | 2 H2O + N-methylhydantoin + ATP → 2 H+ + N-carbamoylsarcosine + phosphate + ADP | cytosol | - | (C_australica_Contig_10324_1_1) or (C_australica_Contig_3595_1_1) or (C_australica_Contig_2661_1_1) or (C_australica_Contig_13597_1_1) or (C_australica_Contig_4811_1_1) or (C_australica_Contig_9355_1_1) or (C_australica_Contig_4813_1_1) | -
monomethylglycine dehydrogenase | sarcosine + H2O + an oxidized electron-transfer flavoprotein + H+ → glycine + formaldehyde + a reduced electron-transfer flavoprotein | cytosol | - | (C_australica_Contig_19204_1_1) or (C_australica_Contig_1202_3_2) | -
Sarcosine:oxygen oxidoreductase (demethylating) | dioxygen + H2O + sarcosine → glycine + formaldehyde + hydrogen peroxide | cytosol | - | (C_australica_Contig_3914_2_1 and C_australica_Contig_11363_1_1 and C_australica_Contig_7144_1_1 and C_australica_Contig_10403_1_1 and C_australica_Contig_3914_1_1 and C_australica_Contig_3370_1_1 and C_australica_Contig_2704_1_1 and C_australica_Contig_6041_2_1 and C_australica_Contig_5932_1_1 and C_australica_Contig_3519_1_1) or (C_australica_Contig_5601_1_1) or (C_australica_Contig_5668_1_1) or (C_australica_Contig_16686_1_1) or (C_australica_Contig_7720_1_1) or (C_australica_Contig_7580_1_1) or (C_australica_Contig_4493_3_1) | -

Genes: C_australica_Contig_10324_1_1, C_australica_Contig_3595_1_1, C_australica_Contig_2661_1_1, C_australica_Contig_13597_1_1, C_australica_Contig_4811_1_1, C_australica_Contig_9355_1_1, C_australica_Contig_4813_1_1, C_australica_Contig_19204_1_1, C_australica_Contig_1202_3_2, C_australica_Contig_3914_2_1, C_australica_Contig_11363_1_1, C_australica_Contig_7144_1_1, C_australica_Contig_10403_1_1, C_australica_Contig_3914_1_1, C_australica_Contig_3370_1_1, C_australica_Contig_2704_1_1, C_australica_Contig_6041_2_1, C_australica_Contig_5932_1_1, C_australica_Contig_3519_1_1, C_australica_Contig_5601_1_1, C_australica_Contig_5668_1_1, C_australica_Contig_16686_1_1, C_australica_Contig_7720_1_1, C_australica_Contig_7580_1_1, C_australica_Contig_4493_3_1